One subsystem of EMBL GEMs Pseudothermotoga lettingae TMO, a genome-scale metabolic model of Pseudothermotoga lettingae TMO: 9 reactions and 10 genes.
The model file names no subsystems; reactions are grouped by the subsystem or pathway that their identifiers have in BiGG, VMH, KEGG or MetaCyc, so a group may be only a fragment of its pathway.

reaction | equation | compartment | EC | gene rule | PMID
Aspartate kinase | L-Aspartate + ATP <-> 4-Phospho-L-aspartate + ADP | cytosol | 2.7.2.4 | WP_012002778.1 or WP_012003397.1 | -
L-allo-threonine dehydrogenase | L-Allo-threonine + NADP+ <-> L-2-Amino-3-oxobutanoate + H+ + NADPH | cytosol | 1.1.1.381 | WP_012002186.1 | -
Homoserine dehydrogenase (NADPH) | L-Homoserine + NADP+ <-> L-Aspartate 4-semialdehyde + H+ + NADPH | cytosol | 1.1.1.3 | WP_012003397.1 | -
Dihydrodipicolinate synthase | L-Aspartate 4-semialdehyde + Pyruvate -> 2,3-Dihydrodipicolinate + H+ + 2 H2O | cytosol | - | WP_012002079.1 or WP_012002780.1 | -
Succinyl-diaminopimelate desuccinylase | H2O + N-Succinyl-LL-2,6-diaminoheptanedioate -> LL-2,6-Diaminoheptanedioate + Succinate | cytosol | 3.5.1.18 | WP_012002318.1 or WP_012002758.1 | -
Diaminopimelate epimerase | LL-2,6-Diaminoheptanedioate <-> Meso-2,6-Diaminoheptanedioate | cytosol | 5.1.1.7 | WP_012003979.1 | -
Diaminopimelate decarboxylase | Meso-2,6-Diaminoheptanedioate + H+ -> CO2 + L-Lysine | cytosol | 4.1.1.20 | WP_012003299.1 | -
Succinyldiaminopimelate transaminase | 2-Oxoglutarate + N-Succinyl-LL-2,6-diaminoheptanedioate <-> L-Glutamate + N-Succinyl-2-L-amino-6-oxoheptanedioate | cytosol | 2.6.1.17 | WP_012002078.1 | -
Tetrahydrodipicolinate succinylase | H2O + Succinyl-CoA + 2,3,4,5-Tetrahydrodipicolinate -> CoA + N-Succinyl-2-L-amino-6-oxoheptanedioate | cytosol | 2.3.1.117 | - | -

Genes: WP_012002778.1, WP_012003397.1, WP_012002186.1, WP_012003299.1, WP_012003979.1, WP_012002079.1, WP_012002780.1, WP_012002318.1, WP_012002758.1, WP_012002078.1

Subsystem: Threonine and Lysine Metabolism